Fatty acids biosynthesis in Georhizobium profundi WS11

Genome GCF_003952725.1 (Alphaproteobacteria); 15 of 15 orthologous groups present.

- AccA, Acetyl-CoA carboxylase alpha subunit (COG0825; EC 6.4.1.2): D5400_RS20930 (WP_126012459.1, 318 aa)
- AccB, Biotin carboxyl carrier protein (COG0511): D5400_RS13490 (WP_126013268.1, 157 aa), D5400_RS20155 (WP_126012117.1, 179 aa)
- AccC, Biotin carboxylase (COG0439; EC 6.3.4.14): D5400_RS08740 (WP_205665543.1, 457 aa), D5400_RS13495 (WP_126010489.1, 447 aa)
- AccD, Acetyl-CoA carboxylase beta subunit (COG0777; EC 6.4.1.2): D5400_RS02395 (WP_126007308.1, 335 aa)
- FabD, Malonyl CoA-acyl carrier protein transacylase (COG0331; EC 2.3.1.39): D5400_RS15170 (WP_126010777.1, 329 aa)
- FabH, 3-oxoacyl-[acyl-carrier-protein] synthase III (COG0332; EC 2.3.1.41;EC 2.3.1.180): D5400_RS14835 (WP_126010719.1, 323 aa)
- FabG, 3-oxoacyl-[acyl-carrier-protein] reductase (COG1028; EC 1.1.1.100): D5400_RS01505 (WP_126006983.1, 245 aa), D5400_RS01535 (WP_126006995.1, 236 aa), D5400_RS01990 (WP_126007164.1, 263 aa), D5400_RS02055 (WP_126007186.1, 251 aa), D5400_RS02155 (WP_164527759.1, 251 aa), D5400_RS02700 (WP_126007422.1, 262 aa), D5400_RS03530 (WP_126007706.1, 245 aa), D5400_RS03730 (WP_126007786.1, 241 aa), D5400_RS04255 (WP_126007983.1, 257 aa), D5400_RS04350 (WP_126008013.1, 262 aa), D5400_RS04645 (WP_126008134.1, 240 aa), D5400_RS05140 (WP_126008322.1, 261 aa), D5400_RS06640 (WP_245451462.1, 283 aa), D5400_RS07910 (WP_126009281.1, 243 aa), D5400_RS09335 (WP_126009767.1, 273 aa), D5400_RS09345 (WP_126009768.1, 258 aa), D5400_RS09370 (WP_126009772.1, 254 aa), D5400_RS09960 (WP_126009875.1, 249 aa), D5400_RS10410 (WP_126009957.1, 260 aa), D5400_RS12250 (WP_126010277.1, 254 aa), D5400_RS15165 (WP_126010776.1, 245 aa), D5400_RS15605 (WP_126010850.1, 2497 aa), D5400_RS16195 (WP_126010951.1, 260 aa), D5400_RS16685 (WP_126011039.1, 251 aa), D5400_RS18400 (WP_126011508.1, 253 aa), D5400_RS19630 (WP_126011935.1, 266 aa), D5400_RS20185 (WP_126012129.1, 253 aa), D5400_RS20195 (WP_164527980.1, 245 aa), D5400_RS20960 (WP_126012477.1, 255 aa)
- FabA, 3-hydroxymyristoyl/3-hydroxydecanoyl-[acyl carrier protein] dehydratase (COG0764; EC 4.2.1.59): D5400_RS01210 (WP_126006871.1, 170 aa), D5400_RS09175 (WP_126009738.1, 167 aa), D5400_RS13070 (WP_245451555.1, 155 aa)
- FabI, Enoyl-[acyl-carrier-protein] reductase (COG0623; EC 1.3.1.9): D5400_RS01220 (WP_126006875.1, 272 aa), D5400_RS17250 (WP_126011141.1, 272 aa)
- FabB, 3-oxoacyl-[acyl-carrier-protein] synthase (COG0304; EC 2.3.1.41): D5400_RS01215 (WP_126006873.1, 406 aa), D5400_RS09165 (WP_126009736.1, 426 aa), D5400_RS09170 (WP_126009737.1, 399 aa), D5400_RS15155 (WP_126010774.1, 420 aa)
- PaaJ, Acetyl-CoA acetyltransferase (COG0183; EC 2.3.1.9): D5400_RS04640 (WP_126008132.1, 394 aa), D5400_RS05395 (WP_126008406.1, 402 aa), D5400_RS07925 (WP_126009287.1, 391 aa), D5400_RS18475 (WP_126011532.1, 391 aa), D5400_RS18655 (WP_126011595.1, 401 aa)
- FadB, 3-hydroxyacyl-CoA dehydrogenase (COG1250; EC 1.1.1.35): D5400_RS05390 (WP_126008404.1, 737 aa), D5400_RS06445 (WP_126008772.1, 689 aa), D5400_RS07975 (WP_126009310.1, 330 aa), D5400_RS20725 (WP_126012346.1, 293 aa)
- CaiD, Enoyl-CoA hydratase/carnithine racemase (COG1024; EC 4.2.1.17;EC 4.2.1.149): D5400_RS05390 (WP_126008404.1, 737 aa), D5400_RS06415 (WP_126008760.1, 553 aa), D5400_RS06440 (WP_126008770.1, 270 aa), D5400_RS06445 (WP_126008772.1, 689 aa), D5400_RS12980 (WP_126010395.1, 347 aa), D5400_RS14735 (WP_126010701.1, 274 aa), D5400_RS17305 (WP_126011152.1, 253 aa), D5400_RS18010 (WP_126011355.1, 268 aa), D5400_RS20950 (WP_126012471.1, 270 aa), D5400_RS21015 (WP_126012506.1, 257 aa)
- CaiA, Acyl-CoA dehydrogenase (COG1960; EC 1.3.99.-): D5400_RS02100 (WP_126007204.1, 390 aa), D5400_RS04365 (WP_126008019.1, 405 aa), D5400_RS05400 (WP_126008408.1, 389 aa), D5400_RS05405 (WP_126008410.1, 598 aa), D5400_RS07425 (WP_245451475.1, 388 aa), D5400_RS08820 (WP_126009635.1, 405 aa), D5400_RS08905 (WP_126009668.1, 387 aa), D5400_RS09330 (WP_126009766.1, 413 aa), D5400_RS12985 (WP_126010396.1, 382 aa), D5400_RS14295 (WP_126010628.1, 548 aa), D5400_RS17310 (WP_126011153.1, 591 aa), D5400_RS19935 (WP_164527973.1, 351 aa), D5400_RS20945 (WP_126012468.1, 380 aa)
- AcpP, Acyl carrier protein (COG0236): D5400_RS09180 (WP_126009739.1, 94 aa), D5400_RS10175 (WP_126009913.1, 86 aa), D5400_RS15160 (WP_126010775.1, 78 aa), D5400_RS15605 (WP_126010850.1, 2497 aa)
